RNA processing > organelle machinery > RNA modification > C-to-U RNA editing > PPR-type RNA editing factor activities > RNA editing factor (OTP86)
Setaria viridis, MapMan bin assignment (PLAZA 5.0)

Identifier: 16.11.3.3.4.51
Parent bin: RNA processing > organelle machinery > RNA modification > C-to-U RNA editing > PPR-type RNA editing factor activities

Genes assigned to this bin (1):
- LOC140223277 (pentatricopeptide repeat-containing protein At3g63370, chloroplastic-like)
